Path2Models BMID000000141755: Nitrogen metabolism
Organism: Vanderwaltozyma polyspora (strain ATCC 22028 / DSM 70294)
6 reactions and 5 genes.
The model assigns no subsystems; reactions are grouped by the KEGG pathway of their KEGG reaction, so a group may be only a fragment of its pathway. Arrows are two-way because the pipeline did not curate directions.

1. L-Glutamate:ammonia ligase (ADP-forming) (MNXR32767_i), EC 6.3.1.2
   H(+) + L-glutamine zwitterion + ADP + phosphate <=> NH4(+) + ATP + L-glutamate  (intracellular)
   Genes: GLN1 [Kpol_520p10]

2. L-Glutamate:NADP+ oxidoreductase (transaminating) (MNXR31609_i), EC 1.4.1.13
   H(+) + 2-oxoglutarate + L-glutamine zwitterion + NADPH <=> NADP(+) + 2 L-glutamate  (intracellular)
   Genes: GLT1 [Kpol_530p21] or GDH2 [Kpol_1041p10] or Kpol_538p50

3. L-glutamate:NAD+ oxidoreductase (transaminating) (MNXR31608_i), EC 1.4.1.14
   H(+) + NADH(2-) + 2-oxoglutarate + L-glutamine zwitterion <=> NAD(+) + 2 L-glutamate  (intracellular)
   Genes: GLT1 [Kpol_530p21] or GDH2 [Kpol_1041p10] or Kpol_538p50

4. L-glutamate:NAD+ oxidoreductase (deaminating) (MNXR32818_i), EC 1.4.1.2, 1.4.1.3, 1.4.1.4
   H2O + NAD(+) + L-glutamate <=> H(+) + NADH(2-) + NH4(+) + 2-oxoglutarate  (intracellular)
   Genes: GDH2 [Kpol_1041p10] or Kpol_538p50 or GLT1 [Kpol_530p21]

5. L-Glutamate:NADP+ oxidoreductase (deaminating) (MNXR33333_i), EC 1.4.1.13, 1.4.1.2, 1.4.1.3, 1.4.1.4
   H2O + NADP(+) + L-glutamate <=> H(+) + NH4(+) + 2-oxoglutarate + NADPH  (intracellular)
   Genes: Kpol_538p50 or GDH2 [Kpol_1041p10] or GLT1 [Kpol_530p21]

6. carbonate hydro-lyase (carbon-dioxide-forming) (MNXR2856_i), EC 1.6.5.4, 4.2.1.1
   H(+) + bicarbonate <=> CO(2) + H2O  (intracellular)
   Genes: NCE103 [Kpol_1003p29]